7,8-dihydroneopterin triphosphate biosynthesis in Homo sapiens

Class: Cofactor biosynthesis. Proteins placed by automatic annotation (unreviewed entries).

Sub-pathway: 7,8-dihydroneopterin triphosphate from GTP
Step 1 of 1: GTP cyclohydrolase I (EC 3.5.4.16). Genes: Q8IZH7, Q8IZH8, Q8IZH9, Q96T74
  GTP + H2O = 7,8-dihydroneopterin 3'-triphosphate + formate + H(+) [RHEA:17473]
